One subsystem of EMBL GEMs Streptomyces cinnamoneus ATCC 12686, a genome-scale metabolic model of Streptomyces cinnamoneus ATCC 12686: 3 reactions and 6 genes.
The model file names no subsystems; reactions are grouped by the subsystem or pathway that their identifiers have in BiGG, VMH, KEGG or MetaCyc, so a group may be only a fragment of its pathway.

reaction | equation | compartment | EC | gene rule | PMID
Acetyl-CoA synthase (propionate) | ATP + CoA + Propionate (n-C3:0) → AMP + Propanoyl-CoA + Diphosphate | cytosol | 6.2.1.17 | WP_071962463.1 or WP_071963868.1 | -
Propionyl-CoA carboxylase | ATP + Bicarbonate + Propanoyl-CoA → ADP + H+ + (S)-Methylmalonyl-CoA + Phosphate | cytosol | 6.4.1.3 | WP_071965607.1 or (WP_071965805.1 and WP_079273713.1) | -
(S)-Methylmalonate semialdehyde:NAD+ oxidoreductase (CoA-propanoylating) | CoA + NAD+ + (S)-Methylmalonate semialdehyde → CO2 + NADH + Propanoyl-CoA | cytosol | 1.2.1.27 | WP_071965651.1 | -

Genes: WP_071962463.1, WP_071963868.1, WP_071965651.1, WP_071965607.1, WP_071965805.1, WP_079273713.1

Subsystem: Propanoate metabolism